LPS lipid A biosynthesis in Pseudidiomarina sediminum

Class: Bacterial outer membrane biogenesis. Proteins placed by automatic annotation (unreviewed entries).

Member: glucosamine-1-phosphate N-acetyltransferase (EC 2.3.1.157); UDP-N-acetylglucosamine diphosphorylase (EC 2.7.7.23). Genes: glmU (CWI80_06880, A0A432ZAV6)
  alpha-D-glucosamine 1-phosphate + acetyl-CoA = N-acetyl-alpha-D-glucosamine 1-phosphate + CoA + H(+) [RHEA:13725]
  N-acetyl-alpha-D-glucosamine 1-phosphate + UTP + H(+) = UDP-N-acetyl-alpha-D-glucosamine + diphosphate [RHEA:13509]
Member: UDP-3-O-(3-hydroxymyristoyl)glucosamine N-acyltransferase (EC 2.3.1.191). Genes: lpxD (CWI80_01495, A0A432Z847)
  a UDP-3-O-[(3R)-3-hydroxyacyl]-alpha-D-glucosamine + a (3R)-hydroxyacyl-[ACP] = a UDP-2-N,3-O-bis[(3R)-3-hydroxyacyl]-alpha-D-glucosamine + holo-[ACP] + H(+) [RHEA:53836]
Member: lipid-A-disaccharide synthase (EC 2.4.1.182). Genes: lpxB (CWI80_01480, A0A432Z893)
  a lipid X + a UDP-2-N,3-O-bis[(3R)-3-hydroxyacyl]-alpha-D-glucosamine = a lipid A disaccharide + UDP + H(+) [RHEA:67828]
